MC2R: predicted functional interactions
Reactome functional interaction network. Organism: Homo sapiens.

MC2R has a predicted functional interaction (classifier score) with MC5R (0.89), MTNR1A (0.89).